Glycine biosynthesis in Paenirhodobacter populi

Class: Amino-acid biosynthesis. Proteins placed by automatic annotation (unreviewed entries).

Sub-pathway: glycine from L-serine
Step 1 of 1: glycine hydroxymethyltransferase (EC 2.1.2.1). Genes: glyA (D2T33_12700, A0A443KEZ8)
  (6R)-5,10-methylene-5,6,7,8-tetrahydrofolate + glycine + H2O = (6S)-5,6,7,8-tetrahydrofolate + L-serine [RHEA:15481]
